Redox homeostasis > thiol-based redox regulation > peroxiredoxin activities > typical 2-Cys peroxiredoxin (2-CysPrx)
Oryza sativa ssp. indica, MapMan bin assignment (PLAZA 5.0)

Identifier: 10.4.2.1
Parent bin: Redox homeostasis > thiol-based redox regulation > peroxiredoxin activities

Genes assigned to this bin (1):
- OsR498G0204017500.01
